Organism: Winogradskyella pacifica. Proteins placed by automatic annotation (unreviewed entries).

Sub-pathway: sulfite from sulfate
Step 2 of 3: adenylyl-sulfate kinase (EC 2.7.1.25). Genes: cysC (DFQ09_101292, A0A3D9N3C2)
  adenosine 5'-phosphosulfate + ATP = 3'-phosphoadenylyl sulfate + ADP + H(+) [RHEA:24152]

Pathway: hydrogen sulfide biosynthesis (sulfur metabolism) in Winogradskyella pacifica.
